Glycogen biosynthesis in Cruoricaptor ignavus

Class: Glycan biosynthesis. Proteins placed by automatic annotation (unreviewed entries).

Member: starch synthase (EC 2.4.1.21). Genes: glgA (SAMN05443429_102297, A0A1M6CCT7)
  [(1->4)-alpha-D-glucosyl](n) + ADP-alpha-D-glucose = [(1->4)-alpha-D-glucosyl](n+1) + ADP + H(+) [RHEA:18189]
Other members. Genes: glgB (SAMN05443429_102298, A0A1M6CC02)
